A KEGG organism pathway
Organism: Streptomyces hawaiiensis (Prokaryotes > Bacteria > Actinomycetota > Streptomyces)
Derived from the reference map by orthology, which does not show that the pathway is active here.
Only part of this genome's gene assignments is listed here.

## Reactions
- Dhurrin => (S)-4-Hydroxymandelonitrile. Dhurrin + H2O <=> (S)-4-Hydroxymandelonitrile + beta-D-Glucose (R10035, EC 3.2.1.21). Catalysed by beta-glucosidase: CEB94_12895; beta-glucosidase: CEB94_01410, CEB94_15365.
- Glycine <=> L-Serine. 5,10-Methylenetetrahydrofolate + Glycine + H2O <=> Tetrahydrofolate + L-Serine (R00945, EC 2.1.2.1). Catalysed by glycine hydroxymethyltransferase: CEB94_25425, CEB94_28570.
- Prunasin => Mandelonitrile. Prunasin + H2O <=> Mandelonitrile + D-Glucose (R02558, EC 3.2.1.21). Catalysed by beta-glucosidase: CEB94_12895; beta-glucosidase: CEB94_01410, CEB94_15365.
- Amygdalin => Prunasin. Prunasin + D-Glucose <=> Amygdalin + H2O (R02985, EC 3.2.1.21). Catalysed by beta-glucosidase: CEB94_12895; beta-glucosidase: CEB94_01410, CEB94_15365.
- Lotaustralin => (2R)-2-Hydroxy-2-methylbutanenitrile. Lotaustralin + H2O <=> (2R)-2-Hydroxy-2-methylbutanenitrile + beta-D-Glucose (R10039, EC 3.2.1.21). Catalysed by beta-glucosidase: CEB94_12895; beta-glucosidase: CEB94_01410, CEB94_15365.
- Linamarin => Acetone cyanohydrin. Linamarin + H2O <=> Acetone cyanohydrin + beta-D-Glucose (R10040, EC 3.2.1.21). Catalysed by beta-glucosidase: CEB94_12895; beta-glucosidase: CEB94_01410, CEB94_15365.

Name of this pathway: Cyanoamino acid metabolism - Streptomyces hawaiiensis
KEGG pathway shaw00460
Class: Metabolism > Metabolism of other amino acids
